Type II secretion/Type IV pili in Pseudoglutamicibacter albus UMB0715

Genome GCF_002871855.1 (Actinomycetota); 1 of 27 orthologous groups present.

- GspO, Type II secretion system/type IV prepilin peptidase GspO/PulO/PilD (COG1989): CJ193_RS02935 (WP_143483901.1, 171 aa)
Not found in this genome: EpsS (COG6003), FimT (COG4970), GspC (COG3031), GspD (COG1450), GspE (COG2804), GspF (COG1459), GspL (COG4972), GspM (COG3166), GspN (COG6001), GspO (COG2165), GspS (COG6002), ComE (COG4796), PulJ (COG4795), PilO (COG3167), FimV (COG3170), PilA (COG4969), PilE (COG4968), PilF (COG3063), PilJ (COG6004), PilT (COG2805), PilV (COG4967), PilW (COG4966), PilX (COG4726), PilY1 (COG3419), PilX2 (COG6006), PilY2 (COG6005)
